Organism: Kalanchoe laxiflora
Source: PlantRegMap
Method: promoter scan with the factor's binding motif, no further support

Genes with the motif in their promoter (1318):
Kaladp0040s0276, Kaladp0039s0431, Kaladp0674s0165, Kaladp0068s0266, Kaladp0100s0085, Kaladp0048s0223, Kaladp0048s0310, Kaladp0008s0177, Kaladp0053s0168, Kaladp0095s0114, Kaladp0011s0798, Kaladp0040s0056, Kaladp0101s0208, Kaladp0011s0241, Kaladp0053s0227, Kaladp0030s0021, Kaladp0092s0108, Kaladp0029s0102, Kaladp0058s0605, Kaladp0034s0076, Kaladp0053s0537, Kaladp0048s0790, Kaladp0008s0461, Kaladp0087s0006, Kaladp0030s0046,
Kaladp0008s0503, Kaladp0048s0874, Kaladp0822s0012, Kaladp0080s0033, Kaladp0069s0066, Kaladp0024s0305, Kaladp0822s0011, Kaladp0011s0604, Kaladp0911s0005, Kaladp0090s0029, Kaladp0002s0025, Kaladp0036s0136, Kaladp0076s0164, Kaladp0008s0861, Kaladp0010s0142, Kaladp0488s0025, Kaladp0080s0059, Kaladp1117s0007, Kaladp0033s0159, Kaladp0101s0258, Kaladp0008s0397, Kaladp0079s0025, Kaladp0090s0056, Kaladp0040s0336, Kaladp0100s0018,
Kaladp0019s0023, Kaladp0048s0263, Kaladp0037s0501, Kaladp0081s0184, Kaladp0024s0168, Kaladp1246s0006, Kaladp0095s0498, Kaladp0065s0001, Kaladp0018s0211, Kaladp0095s0765, Kaladp0029s0003, Kaladp0081s0319, Kaladp0053s0666, Kaladp0040s0271, Kaladp0319s0001, Kaladp0042s0259, Kaladp0069s0075, Kaladp0515s0064, Kaladp0090s0082, Kaladp0008s0643, Kaladp0096s0048, Kaladp0022s0124, Kaladp0060s0374, Kaladp0088s0091, Kaladp0404s0002,
Kaladp0040s0573, Kaladp0034s0222, Kaladp0040s0546, Kaladp0073s0053, Kaladp0037s0508, Kaladp0024s0295, Kaladp0022s0140, Kaladp0048s0401, Kaladp0063s0010, Kaladp0055s0238, Kaladp0058s0542, Kaladp0095s0505, Kaladp0490s0005, Kaladp0008s0044, Kaladp0040s0348, Kaladp0067s0148, Kaladp0002s0059, Kaladp0022s0116, Kaladp0068s0193, Kaladp0043s0209, Kaladp0674s0065, Kaladp0101s0209, Kaladp0061s0095, Kaladp1262s0013, Kaladp0043s0266,
Kaladp0059s0238, Kaladp0024s0510, Kaladp1013s0001, Kaladp0081s0069, Kaladp0050s0158, Kaladp0080s0011, Kaladp0048s0964, Kaladp0040s0659, Kaladp0057s0146, Kaladp0036s0269, Kaladp0018s0065, Kaladp0067s0283, Kaladp0418s0019, Kaladp0630s0047, Kaladp0040s0636, Kaladp0042s0304, Kaladp0002s0082, Kaladp0018s0119, Kaladp0005s0066, Kaladp0079s0045, Kaladp0076s0110, Kaladp0069s0071, Kaladp0515s0117, Kaladp0084s0105, Kaladp0056s0128,
Kaladp0068s0166, Kaladp0095s0666, Kaladp0161s0002, Kaladp0068s0071, Kaladp0048s0299, Kaladp0071s0392, Kaladp0022s0094, Kaladp0100s0037, Kaladp0648s0004, Kaladp0040s0206, Kaladp0051s0048, Kaladp0039s0325, Kaladp0068s0189, Kaladp0061s0070, Kaladp0037s0009, Kaladp0023s0091, Kaladp0093s0010, Kaladp0022s0062, Kaladp0024s0006, Kaladp0003s0134, Kaladp0075s0002, Kaladp0059s0295, Kaladp0006s0037, Kaladp0062s0205, Kaladp0083s0025,
Kaladp0084s0034, Kaladp0031s0155, Kaladp0087s0189, Kaladp0056s0094, Kaladp0001s0242, Kaladp0048s0924, Kaladp0011s0049, Kaladp0064s0106, Kaladp0043s0029, Kaladp0747s0017, Kaladp0018s0008, Kaladp0042s0059, Kaladp0024s0456, Kaladp0062s0122, Kaladp0090s0025, Kaladp0065s0006, Kaladp0091s0171, Kaladp0092s0086, Kaladp0095s0172, Kaladp0053s0679, Kaladp0102s0165, Kaladp0011s0859, Kaladp0008s0292, Kaladp0048s0595, Kaladp0375s0006,
Kaladp0010s0102, Kaladp0096s0081, Kaladp0039s0409, Kaladp0042s0049, Kaladp0081s0127, Kaladp0047s0030, Kaladp0033s0146, Kaladp0325s0001, Kaladp0060s0272, Kaladp0515s0157, Kaladp0066s0038, Kaladp0024s0793, Kaladp0515s0061, Kaladp0011s1030, Kaladp0098s0052, Kaladp0081s0384, Kaladp0046s0060, Kaladp0011s0876, Kaladp0067s0159, Kaladp0011s0748, Kaladp0016s0353, Kaladp0087s0040, Kaladp0053s0325, Kaladp0040s0471, Kaladp0073s0104,
Kaladp0022s0042, Kaladp0033s0229, Kaladp0076s0124, Kaladp0058s0404, Kaladp0030s0155, Kaladp0050s0323, Kaladp0058s0279, Kaladp0039s0474, Kaladp0951s0007, Kaladp0959s0003, Kaladp0095s0406, Kaladp0071s0055, Kaladp0055s0492, Kaladp0092s0038, Kaladp1319s0004, Kaladp0058s0584, Kaladp0016s0188, Kaladp0011s1317, Kaladp0042s0129, Kaladp0055s0172, Kaladp0017s0004, Kaladp0001s0099, Kaladp0442s0015, Kaladp0090s0026, Kaladp0008s0347,
Kaladp0515s0134, Kaladp0039s0599, Kaladp0006s0040, Kaladp0427s0018, Kaladp0050s0264, Kaladp0038s0009, Kaladp0053s0543, Kaladp0025s0043, Kaladp0095s0485, Kaladp0664s0002, Kaladp0071s0405, Kaladp0047s0279, Kaladp0032s0254, Kaladp0070s0079, Kaladp0022s0142, Kaladp0029s0026, Kaladp0026s0071, Kaladp0081s0082, Kaladp1183s0011, Kaladp0098s0129, Kaladp0087s0065, Kaladp0054s0035, Kaladp0039s0036, Kaladp0033s0296, Kaladp0011s1182,
Kaladp0046s0135, Kaladp0022s0004, Kaladp0082s0196, Kaladp0043s0160, Kaladp0015s0102, Kaladp0024s0949, Kaladp0161s0001, Kaladp0037s0379, Kaladp0001s0223, Kaladp0095s0423, Kaladp0048s0110, Kaladp0033s0013, Kaladp0015s0034, Kaladp0061s0102, Kaladp0073s0085, Kaladp0043s0268, Kaladp0049s0009, Kaladp0375s0007, Kaladp0048s0747, Kaladp0045s0539, Kaladp0040s0038, Kaladp0032s0336, Kaladp0050s0128, Kaladp0032s0379, Kaladp0033s0090,
Kaladp0167s0001, Kaladp0011s0545, Kaladp0011s1349, Kaladp0009s0036, Kaladp0039s0279, Kaladp0102s0023, Kaladp0073s0125, Kaladp0024s0202, Kaladp0054s0080, Kaladp0039s0771, Kaladp0809s0091, Kaladp0024s0762, Kaladp0102s0071, Kaladp0095s0217, Kaladp0977s0005, Kaladp0048s0460, Kaladp0018s0094, Kaladp0674s0139, Kaladp0058s0417, Kaladp0040s0563, Kaladp1324s0005, Kaladp0092s0230, Kaladp0054s0007, Kaladp0028s0037, Kaladp0005s0009,
Kaladp0055s0518, Kaladp0096s0041, Kaladp1310s0014, Kaladp0616s0005, Kaladp0008s0486, Kaladp0060s0095, Kaladp0061s0081, Kaladp0018s0049, Kaladp0348s0007, Kaladp0037s0177, Kaladp0071s0050, Kaladp0011s0240, Kaladp0422s0001, Kaladp0038s0104, Kaladp0102s0153, Kaladp0026s0106, Kaladp0076s0032, Kaladp0001s0085, Kaladp0045s0161, Kaladp0040s0082, Kaladp0082s0202, Kaladp0058s0424, Kaladp0067s0047, Kaladp0024s0175, Kaladp0038s0138,
Kaladp0100s0069, Kaladp0048s0323, Kaladp0024s0825, Kaladp0040s0716, Kaladp0071s0429, Kaladp0055s0157, Kaladp0024s0997, Kaladp0091s0142, Kaladp0010s0180, Kaladp0008s0150, Kaladp0100s0068, Kaladp0011s1199, Kaladp0011s1166, Kaladp0101s0221, Kaladp0096s0114, Kaladp0868s0032, Kaladp0035s0019, Kaladp0018s0210, Kaladp0082s0055, Kaladp0066s0044, Kaladp0004s0008, Kaladp0092s0182, Kaladp0040s0668, Kaladp0071s0027, Kaladp0042s0062,
Kaladp0086s0032, Kaladp0010s0225, Kaladp0094s0038, Kaladp0022s0185, Kaladp0011s0175, Kaladp0043s0174, Kaladp0008s0756, Kaladp0011s1102, Kaladp0195s0001, Kaladp0037s0439, Kaladp0021s0083, Kaladp0038s0022, Kaladp0020s0134, Kaladp0008s0808, Kaladp0550s0023, Kaladp0048s0457, Kaladp0095s0343, Kaladp0015s0101, Kaladp0060s0010, Kaladp0053s0244, Kaladp0029s0149, Kaladp0055s0167, Kaladp0515s0097, Kaladp0061s0017, Kaladp0068s0131,
Kaladp0008s0338, Kaladp0053s0457, Kaladp0058s0134, Kaladp0034s0015, Kaladp0093s0071, Kaladp0011s0576, Kaladp0061s0021, Kaladp1221s0005, Kaladp0096s0067, Kaladp0496s0007, Kaladp0061s0053, Kaladp0040s0185, Kaladp0071s0093, Kaladp0066s0101, Kaladp0058s0177, Kaladp0060s0448, Kaladp0019s0100, Kaladp0032s0423, Kaladp0036s0299, Kaladp0036s0072, Kaladp0674s0147, Kaladp0068s0270, Kaladp0071s0299, Kaladp0022s0138, Kaladp0008s0341,
Kaladp0790s0001, Kaladp0011s0999, Kaladp0051s0067, Kaladp0003s0127, Kaladp0039s0597, Kaladp1295s0009, Kaladp0016s0103, Kaladp0071s0280, Kaladp0044s0105, Kaladp0084s0024, Kaladp0034s0021, Kaladp0048s0611, Kaladp0045s0211, Kaladp0011s0386, Kaladp0055s0523, Kaladp0008s0690, Kaladp0318s0010, Kaladp0061s0111, Kaladp0048s0648, Kaladp0031s0031, Kaladp0094s0144, Kaladp0024s0498, Kaladp0011s0796, Kaladp0053s0070, Kaladp0076s0396,
Kaladp0001s0269, Kaladp0038s0029, Kaladp0039s0316, Kaladp0070s0071, Kaladp0011s1093, Kaladp0011s1239, Kaladp0159s0001, Kaladp0045s0413, Kaladp0039s0344, Kaladp0011s0106, Kaladp0081s0237, Kaladp0011s0950, Kaladp0048s0081, Kaladp0008s0160, Kaladp0037s0247, Kaladp0131s0015, Kaladp0053s0535, Kaladp0096s0086, Kaladp0053s0366, Kaladp0058s0609, Kaladp0080s0135, Kaladp0019s0122, Kaladp0098s0039, Kaladp0002s0090, Kaladp0030s0043,
Kaladp0043s0308, Kaladp0096s0001, Kaladp0011s1089, Kaladp0064s0092, Kaladp0041s0060, Kaladp0020s0015, Kaladp0059s0096, Kaladp0011s0797, Kaladp0039s0556, Kaladp0395s0016, Kaladp0098s0257, Kaladp0008s0875, Kaladp0039s0025, Kaladp0098s0040, Kaladp0630s0013, Kaladp0101s0014, Kaladp0457s0009, Kaladp0019s0101, Kaladp1261s0002, Kaladp0060s0086, Kaladp0050s0032, Kaladp0577s0013, Kaladp0022s0008, Kaladp0238s0001, Kaladp1006s0031,
Kaladp0062s0139, Kaladp0058s0399, Kaladp0037s0294, Kaladp1221s0004, Kaladp0059s0144, Kaladp0045s0502, Kaladp0099s0003, Kaladp0070s0070, Kaladp0040s0274, Kaladp0518s0001, Kaladp0082s0083, Kaladp0424s0011, Kaladp0067s0119, Kaladp0442s0003, Kaladp0002s0043, Kaladp0081s0222, Kaladp0515s0065, Kaladp0055s0449, Kaladp0095s0331, Kaladp0008s0245, Kaladp0045s0298, Kaladp0836s0006, Kaladp0005s0029, Kaladp0056s0127, Kaladp0015s0060,
Kaladp0045s0473, Kaladp0532s0001, Kaladp0056s0111, Kaladp0055s0111, Kaladp1304s0015, Kaladp0058s0360, Kaladp0060s0105, Kaladp0045s0141, Kaladp0039s0735, Kaladp0045s0234, Kaladp0033s0329, Kaladp0099s0130, Kaladp0071s0223, Kaladp0036s0065, Kaladp0011s0536, Kaladp0093s0035, Kaladp0020s0225, Kaladp0032s0065, Kaladp0045s0335, Kaladp0102s0075, Kaladp0008s0747, Kaladp0024s0497, Kaladp0024s0985, Kaladp0011s0800, Kaladp0037s0008,
Kaladp0043s0208, Kaladp0024s0450, Kaladp0045s0263, Kaladp0032s0204, Kaladp0026s0051, Kaladp0047s0270, Kaladp0038s0146, Kaladp0666s0044, Kaladp0055s0540, Kaladp0055s0341, Kaladp0007s0083, Kaladp0048s0917, Kaladp0071s0057, Kaladp0053s0149, Kaladp0048s0380, Kaladp0080s0018, Kaladp0040s0267, Kaladp0076s0090, Kaladp0011s0176, Kaladp0059s0315, Kaladp0070s0005, Kaladp0099s0078, Kaladp0037s0348, Kaladp0085s0024, Kaladp0037s0154,
Kaladp0056s0068, Kaladp0048s0976, Kaladp0053s0405, Kaladp0034s0180, Kaladp0011s0130, Kaladp0081s0023, Kaladp0060s0220, Kaladp0055s0171, Kaladp0034s0056, Kaladp0048s0069, Kaladp0058s0464, Kaladp0011s0403, Kaladp0048s0894, Kaladp0080s0084, Kaladp0072s0070, Kaladp0024s0618, Kaladp0095s0599, Kaladp0055s0205, Kaladp0008s0635, Kaladp0172s0022, Kaladp0005s0042, Kaladp0091s0123, Kaladp1201s0005, Kaladp0037s0168, Kaladp0053s0516,
Kaladp0011s1364, Kaladp0087s0039, Kaladp0028s0065, Kaladp0015s0222, Kaladp0008s0464, Kaladp0748s0016, Kaladp0674s0025, Kaladp0024s0909, Kaladp0072s0013, Kaladp0016s0285, Kaladp0038s0011, Kaladp0071s0076, Kaladp0517s0005, Kaladp0053s0060, Kaladp0022s0156, Kaladp0053s0505, Kaladp0418s0015, Kaladp0046s0221, Kaladp0060s0203, Kaladp0042s0325, Kaladp0055s0503, Kaladp0055s0476, Kaladp0069s0098, Kaladp0031s0157, Kaladp0008s0339,
Kaladp0074s0028, Kaladp0091s0032, Kaladp0586s0004, Kaladp1192s0016, Kaladp0008s0831, Kaladp0043s0201, Kaladp0040s0099, Kaladp0062s0185, Kaladp0045s0466, Kaladp0070s0182, Kaladp0964s0009, Kaladp0058s0133, Kaladp0060s0293, Kaladp0089s0045, Kaladp0872s0020, Kaladp0015s0162, Kaladp0060s0083, Kaladp1129s0041, Kaladp0082s0194, Kaladp0031s0158, Kaladp0073s0096, Kaladp0095s0283, Kaladp0095s0607, Kaladp0024s0559, Kaladp0071s0250,
Kaladp0056s0013, Kaladp0054s0059, Kaladp0037s0123, Kaladp0037s0099, Kaladp0011s0591, Kaladp0011s0759, Kaladp0048s0461, Kaladp0208s0001, Kaladp0037s0089, Kaladp0476s0016, Kaladp0024s0267, Kaladp0046s0033, Kaladp0039s0373, Kaladp0008s0607, Kaladp0070s0090, Kaladp0026s0110, Kaladp0016s0317, Kaladp0030s0135, Kaladp0015s0092, Kaladp0095s0134, Kaladp0024s0356, Kaladp0020s0088, Kaladp0036s0211, Kaladp0095s0639, Kaladp0032s0295,
Kaladp0250s0007, Kaladp1038s0013, Kaladp0058s0138, Kaladp0067s0064, Kaladp0005s0057, Kaladp0015s0008, Kaladp0001s0047, Kaladp0086s0014, Kaladp0051s0066, Kaladp0418s0012, Kaladp0053s0229, Kaladp0069s0081, Kaladp0051s0022, Kaladp0059s0273, Kaladp0061s0006, Kaladp1304s0004, Kaladp0052s0017, Kaladp0095s0173, Kaladp0064s0084, Kaladp0046s0307, Kaladp1304s0007, Kaladp0008s0349, Kaladp0010s0116, Kaladp0067s0104, Kaladp1109s0004,
Kaladp0520s0013, Kaladp0084s0083, Kaladp0018s0165, Kaladp0099s0139, Kaladp0042s0100, Kaladp0008s0858, Kaladp0023s0026, Kaladp0044s0100, Kaladp0101s0002, Kaladp0878s0029, Kaladp0030s0140, Kaladp0018s0027, Kaladp0016s0036, Kaladp0060s0145, Kaladp0011s1327, Kaladp0011s0096, Kaladp0024s0059, Kaladp0017s0028, Kaladp0043s0200, Kaladp1129s0033, Kaladp0042s0321, Kaladp0011s1265, Kaladp0034s0099, Kaladp0027s0048, Kaladp0088s0113,
Kaladp0049s0075, Kaladp0026s0128, Kaladp0043s0077, Kaladp0872s0037, Kaladp0476s0011, Kaladp0039s0290, Kaladp0068s0271, Kaladp0024s0079, Kaladp0007s0040, Kaladp0064s0047, Kaladp0048s0033, Kaladp0024s0686, Kaladp0039s0648, Kaladp0011s0980, Kaladp0457s0024, Kaladp0045s0022, Kaladp0486s0006, Kaladp0056s0059, Kaladp0051s0028, Kaladp0050s0142, Kaladp0048s0180, Kaladp0055s0030, Kaladp0058s0529, Kaladp0070s0078, Kaladp0037s0172,
Kaladp0059s0272, Kaladp0061s0144, Kaladp0051s0064, Kaladp0055s0009, Kaladp0039s0057, Kaladp0515s0082, Kaladp0043s0272, Kaladp0016s0085, Kaladp0095s0399, Kaladp0630s0060, Kaladp0040s0265, Kaladp0043s0177, Kaladp0011s0335, Kaladp0010s0055, Kaladp0039s0274, Kaladp0011s1120, Kaladp0075s0027, Kaladp0921s0007, Kaladp0053s0222, Kaladp0008s0036, Kaladp0020s0150, Kaladp0076s0125, Kaladp0042s0318, Kaladp0515s0015, Kaladp0073s0124,
Kaladp0085s0123, Kaladp0867s0008, Kaladp0891s0009, Kaladp0809s0110, Kaladp0102s0098, Kaladp0003s0014, Kaladp0007s0008, Kaladp0049s0030, Kaladp0053s0216, Kaladp0011s1005, Kaladp0040s0141, Kaladp0018s0028, Kaladp0038s0083, Kaladp0093s0020, Kaladp0630s0042, Kaladp0551s0003, Kaladp0081s0110, Kaladp0098s0038, Kaladp0076s0340, Kaladp0011s0572, Kaladp0079s0182, Kaladp0040s0223, Kaladp0292s0007, Kaladp0053s0452, Kaladp0081s0124,
Kaladp0096s0153, Kaladp0403s0004, Kaladp0011s0600, Kaladp0075s0007, Kaladp0064s0138, Kaladp0082s0126, Kaladp0024s0304, Kaladp0042s0178, Kaladp0093s0014, Kaladp0011s0795, Kaladp0046s0341, Kaladp0089s0105, Kaladp0037s0122, Kaladp0048s0575, Kaladp0051s0042, Kaladp0095s0188, Kaladp0072s0062, Kaladp0978s0001, Kaladp0008s0104, Kaladp0070s0046, Kaladp0091s0015, Kaladp0472s0022, Kaladp0011s0222, Kaladp0046s0086, Kaladp0059s0132,
Kaladp0069s0074, Kaladp0053s0316, Kaladp0095s0608, Kaladp0049s0053, Kaladp0050s0297, Kaladp0046s0261, Kaladp0089s0112, Kaladp0011s0925, Kaladp0011s0271, Kaladp0037s0116, Kaladp0011s0019, Kaladp0028s0032, Kaladp0089s0049, Kaladp0093s0034, Kaladp0008s0361, Kaladp0006s0051, Kaladp0045s0151, Kaladp0045s0051, Kaladp1141s0005, Kaladp0055s0212, Kaladp0039s0096, Kaladp0029s0078, Kaladp0266s0003, Kaladp0019s0127, Kaladp0043s0220,
Kaladp0064s0147, Kaladp0095s0221, Kaladp0041s0008, Kaladp0095s0194, Kaladp0039s0119, Kaladp0048s0170, Kaladp0048s0688, Kaladp0076s0015, Kaladp0630s0016, Kaladp0008s0163, Kaladp0006s0066, Kaladp0044s0011, Kaladp0039s0635, Kaladp0032s0229, Kaladp0043s0176, Kaladp0081s0112, Kaladp0095s0032, Kaladp0095s0167, Kaladp0092s0206, Kaladp0092s0127, Kaladp0081s0342, Kaladp0046s0113, Kaladp0049s0057, Kaladp0016s0035, Kaladp0016s0025,
Kaladp0011s0563, Kaladp0023s0082, Kaladp0674s0163, Kaladp0967s0020, Kaladp0048s0689, Kaladp0067s0032, Kaladp0035s0013, Kaladp0325s0007, Kaladp0026s0158, Kaladp0002s0048, Kaladp0081s0255, Kaladp0008s0290, Kaladp0098s0205, Kaladp0055s0107, Kaladp0008s0089, Kaladp0053s0390, Kaladp0030s0045, Kaladp0440s0002, Kaladp0079s0065, Kaladp0058s0003, Kaladp0067s0207, Kaladp0071s0315, Kaladp0040s0561, Kaladp0011s0706, Kaladp0039s0238,
Kaladp0040s0429, Kaladp0094s0136, Kaladp0061s0033, Kaladp0076s0011, Kaladp0008s0128, Kaladp0068s0220, Kaladp0059s0346, Kaladp0021s0098, Kaladp0076s0059, Kaladp0060s0376, Kaladp0011s0024, Kaladp0041s0004, Kaladp0003s0085, Kaladp0351s0017, Kaladp0061s0077, Kaladp0250s0008, Kaladp0016s0271, Kaladp0039s0289, Kaladp0099s0051, Kaladp0060s0308, Kaladp0092s0027, Kaladp0070s0051, Kaladp0028s0033, Kaladp0079s0103, Kaladp0033s0107,
Kaladp0011s1185, Kaladp0001s0270, Kaladp0053s0208, Kaladp0091s0124, Kaladp0056s0123, Kaladp0098s0159, Kaladp0071s0342, Kaladp0074s0030, Kaladp0964s0033, Kaladp0053s0254, Kaladp0008s0782, Kaladp0034s0188, Kaladp0045s0262, Kaladp0068s0194, Kaladp0067s0115, Kaladp0418s0020, Kaladp0008s0864, Kaladp0056s0089, Kaladp0034s0103, Kaladp0011s0517, Kaladp0844s0010, Kaladp0039s0728, Kaladp0055s0267, Kaladp0058s0087, Kaladp0059s0246,
Kaladp0024s0288, Kaladp0043s0247, Kaladp0017s0010, Kaladp0059s0356, Kaladp0085s0138, Kaladp0074s0065, Kaladp0050s0161, Kaladp0073s0077, Kaladp0004s0006, Kaladp0011s0537, Kaladp0067s0303, Kaladp0079s0050, Kaladp0050s0214, Kaladp0278s0002, Kaladp0064s0024, Kaladp0011s0080, Kaladp0055s0472, Kaladp0058s0104, Kaladp0095s0041, Kaladp0051s0007, Kaladp0039s0206, Kaladp0008s0700, Kaladp0088s0079, Kaladp0069s0060, Kaladp0055s0399,
Kaladp0037s0115, Kaladp0055s0477, Kaladp0354s0001, Kaladp0076s0355, Kaladp0015s0165, Kaladp0042s0122, Kaladp0090s0057, Kaladp0867s0034, Kaladp0058s0048, Kaladp0039s0656, Kaladp0096s0139, Kaladp0068s0085, Kaladp0046s0058, Kaladp0049s0025, Kaladp0018s0223, Kaladp0809s0098, Kaladp0055s0264, Kaladp0039s0322, Kaladp0070s0009, Kaladp1314s0021, Kaladp0039s0050, Kaladp0073s0127, Kaladp0040s0717, Kaladp0071s0038, Kaladp0018s0007,
Kaladp0024s0060, Kaladp0062s0228, Kaladp0085s0072, Kaladp0891s0014, Kaladp0964s0034, Kaladp0095s0429, Kaladp0520s0012, Kaladp0049s0031, Kaladp0035s0050, Kaladp0087s0203, Kaladp0067s0311, Kaladp0666s0046, Kaladp1055s0001, Kaladp0019s0098, Kaladp0064s0057, Kaladp0045s0538, Kaladp0024s0844, Kaladp0099s0125, Kaladp0472s0014, Kaladp1222s0021, Kaladp0045s0160, Kaladp0011s0667, Kaladp0058s0095, Kaladp0008s0534, Kaladp0063s0062,
Kaladp0071s0034, Kaladp0902s0015, Kaladp0011s0166, Kaladp0024s0311, Kaladp0076s0014, Kaladp0039s0291, Kaladp0056s0119, Kaladp0068s0257, Kaladp0012s0021, Kaladp0955s0003, Kaladp0101s0146, Kaladp0016s0181, Kaladp0032s0380, Kaladp0095s0279, Kaladp0093s0027, Kaladp0520s0005, Kaladp0096s0005, Kaladp0100s0041, Kaladp0024s0134, Kaladp0092s0203, Kaladp0024s0453, Kaladp0203s0002, Kaladp0064s0044, Kaladp0158s0008, Kaladp0067s0216,
Kaladp0071s0184, Kaladp0659s0002, Kaladp0008s0559, Kaladp0093s0076, Kaladp0035s0045, Kaladp0081s0107, Kaladp0094s0104, Kaladp0033s0147, Kaladp0024s0676, Kaladp0048s0040, Kaladp0060s0032, Kaladp0043s0267, Kaladp0067s0232, Kaladp0456s0002, Kaladp0538s0025, Kaladp0036s0151, Kaladp0070s0032, Kaladp0011s0485, Kaladp0093s0086, Kaladp0024s0223, Kaladp0058s0559, Kaladp0666s0013, Kaladp0067s0306, Kaladp0008s0533, Kaladp0515s0053,
Kaladp0003s0013, Kaladp0011s0093, Kaladp0024s0950, Kaladp0033s0121, Kaladp0195s0004, Kaladp0059s0037, Kaladp0022s0233, Kaladp0084s0049, Kaladp0058s0223, Kaladp0011s0383, Kaladp0095s0320, Kaladp1222s0036, Kaladp0011s0582, Kaladp0079s0020, Kaladp0039s0094, Kaladp0048s0797, Kaladp0020s0073, Kaladp0081s0373, Kaladp0016s0111, Kaladp0054s0068, Kaladp0095s0802, Kaladp0809s0066, Kaladp0048s0931, Kaladp0039s0389, Kaladp0089s0095,
Kaladp0031s0102, Kaladp0075s0036, Kaladp0024s0431, Kaladp0042s0066, Kaladp0062s0019, Kaladp0095s0665, Kaladp0036s0034, Kaladp0084s0043, Kaladp0044s0023, Kaladp0073s0120, Kaladp0045s0353, Kaladp0068s0204, Kaladp0041s0056, Kaladp0877s0007, Kaladp0024s0674, Kaladp0476s0004, Kaladp0091s0114, Kaladp0015s0202, Kaladp0086s0013, Kaladp0589s0012, Kaladp0515s0181, Kaladp0746s0001, Kaladp0092s0151, Kaladp0098s0263, Kaladp0067s0011,
Kaladp0055s0543, Kaladp0076s0131, Kaladp0967s0012, Kaladp0096s0098, Kaladp0081s0227, Kaladp0020s0057, Kaladp0011s0850, Kaladp0011s0849, Kaladp0054s0011, Kaladp0058s0254, Kaladp0011s0277, Kaladp0046s0098, Kaladp0048s0029, Kaladp0045s0295, Kaladp0030s0146, Kaladp0019s0097, Kaladp0092s0042, Kaladp0008s0018, Kaladp0037s0199, Kaladp0062s0007, Kaladp0040s0472, Kaladp0099s0048, Kaladp0003s0156, Kaladp0001s0312, Kaladp0010s0191,
Kaladp0067s0213, Kaladp0071s0227, Kaladp0011s0285, Kaladp0070s0063, Kaladp0071s0474, Kaladp0040s0199, Kaladp0071s0284, Kaladp0100s0052, Kaladp0054s0030, Kaladp0048s0555, Kaladp0001s0012, Kaladp0045s0404, Kaladp0040s0346, Kaladp0022s0007, Kaladp0098s0169, Kaladp0026s0098, Kaladp0177s0005, Kaladp0092s0128, Kaladp0048s0918, Kaladp0025s0021, Kaladp0045s0239, Kaladp0059s0209, Kaladp0038s0044, Kaladp0088s0086, Kaladp0094s0149,
Kaladp0081s0058, Kaladp0040s0161, Kaladp0020s0012, Kaladp0053s0517, Kaladp0040s0685, Kaladp0028s0078, Kaladp0515s0042, Kaladp0102s0143, Kaladp0032s0057, Kaladp0050s0144, Kaladp0032s0282, Kaladp0082s0056, Kaladp0042s0135, Kaladp0048s0355, Kaladp0016s0169, Kaladp0351s0020, Kaladp0030s0004, Kaladp0955s0004, Kaladp0058s0289, Kaladp0085s0073, Kaladp0066s0007, Kaladp0036s0046, Kaladp0868s0021, Kaladp0059s0221, Kaladp0024s0784,
Kaladp0063s0046, Kaladp0020s0151, Kaladp0008s0494, Kaladp0084s0029, Kaladp0095s0152, Kaladp0060s0036, Kaladp0071s0199, Kaladp0076s0038, Kaladp0019s0007, Kaladp0076s0193, Kaladp0008s0085, Kaladp0073s0057, Kaladp0867s0021, Kaladp0076s0382, Kaladp0064s0132, Kaladp0630s0037, Kaladp0045s0296, Kaladp0093s0021, Kaladp1244s0003, Kaladp0926s0029, Kaladp1205s0001, Kaladp0011s0941, Kaladp0095s0393, Kaladp0018s0034, Kaladp0048s0788,
Kaladp0091s0026, Kaladp0096s0038, Kaladp0019s0090, Kaladp0867s0028, Kaladp0058s0248, Kaladp0040s0108, Kaladp0011s1196, Kaladp0574s0008, Kaladp0081s0132, Kaladp0032s0404, Kaladp0048s0783, Kaladp0631s0003, Kaladp0008s0636, Kaladp0011s1139, Kaladp0779s0006, Kaladp0081s0174, Kaladp0095s0501, Kaladp1222s0011, Kaladp0055s0534, Kaladp0042s0095, Kaladp0087s0042, Kaladp0100s0031, Kaladp0067s0149, Kaladp0045s0441, Kaladp0015s0047,
Kaladp0062s0090, Kaladp0094s0055, Kaladp0024s0109, Kaladp0010s0109, Kaladp0666s0014, Kaladp0008s0887, Kaladp0032s0168, Kaladp0003s0170, Kaladp0085s0148, Kaladp0046s0232, Kaladp0158s0009, Kaladp0747s0009, Kaladp0011s1361, Kaladp0069s0021, Kaladp0032s0189, Kaladp0018s0245, Kaladp0058s0585, Kaladp0051s0055, Kaladp0008s0860, Kaladp0002s0093, Kaladp0099s0122, Kaladp0084s0072, Kaladp0045s0347, Kaladp0061s0172, Kaladp0058s0287,
Kaladp0011s0029, Kaladp0071s0019, Kaladp0014s0020, Kaladp0083s0004, Kaladp0011s0731, Kaladp0001s0090, Kaladp0515s0041, Kaladp0015s0213, Kaladp0824s0005, Kaladp0087s0172, Kaladp0092s0210, Kaladp0055s0396, Kaladp0955s0023, Kaladp0076s0274, Kaladp0055s0504, Kaladp0043s0293, Kaladp0074s0077, Kaladp0033s0072, Kaladp0048s0242, Kaladp0102s0080, Kaladp0024s0694, Kaladp0060s0375, Kaladp0011s0587, Kaladp0039s0588, Kaladp0064s0067,
Kaladp0087s0154, Kaladp0081s0390, Kaladp0074s0059, Kaladp0033s0025, Kaladp0867s0018, Kaladp0040s0308, Kaladp0010s0179, Kaladp0019s0041, Kaladp0515s0171, Kaladp0096s0004, Kaladp0045s0144, Kaladp0050s0051, Kaladp0024s0049, Kaladp0008s0344, Kaladp0064s0135, Kaladp0029s0082, Kaladp0750s0004, Kaladp0011s0858, Kaladp0034s0049, Kaladp0045s0261, Kaladp0098s0146, Kaladp0015s0007, Kaladp0046s0340, Kaladp0024s0159, Kaladp0064s0118,
Kaladp0016s0178, Kaladp0095s0843, Kaladp0049s0058, Kaladp0033s0279, Kaladp0024s0469, Kaladp0480s0004, Kaladp0101s0289, Kaladp0059s0064, Kaladp0033s0015, Kaladp0068s0030, Kaladp0058s0220, Kaladp0001s0276, Kaladp0095s0178, Kaladp0039s0080, Kaladp0100s0003, Kaladp0001s0325, Kaladp0061s0099, Kaladp0028s0038

Regulon: Kaladp0031s0049 targets
